Inactivation, recovery and regulation of the phototransduction cascade

Organism: Mus musculus
Source: Reactome R-MMU-2514859; GO: regulation of opsin-mediated signaling pathway (GO:0022400)

Inferred computationally, by protein orthology, from the curated human pathway; names of forms and residue numbers follow that pathway's proteins.

Evidence (PubMed): 20430952, 22658984

Part of: The phototransduction cascade

Steps, following the curated links (steps without a link are placed after those that make their inputs):

1. GUCA binds Ca2+ to form GUCA:Ca2+
GUCA [photoreceptor disc membrane] + Ca2+ [cytosol] => GUCA:Ca2+ [photoreceptor disc membrane]
Where:
  GUCA = any of GUCA1A, GUCA1B
  GUCA:Ca2+ = any of GUCA1A:Ca2+, GUCA1B:Ca2+
  GUCA1A:Ca2+ = complex of GUCA1A, Ca2+
  GUCA1B:Ca2+ = complex of GUCA1B, Ca2+
Evidence (PubMed): 9119368, 7983048, 10037746

2. GUCYs converts GTP to cGMP
GTP => cGMP + PPi
Takes place in: cytosol
Enzyme or catalyst: GUCYs [photoreceptor disc membrane], guanylate cyclase activity (EC 4.6.1.2)
Positive regulators: GUCA1A | GUCA1B
Inhibited by: GCAP1:Ca2+ | GCAP2:Ca2+ | GUCA:Ca2+ [photoreceptor disc membrane]
Where:
  cGMP = 3',5'-cyclic GMP(1-)
  GUCYs = any of Gucy2e, GUCY2F
  GCAP1:Ca2+ = complex of GUCA1A, 2 Ca2+
  GCAP2:Ca2+ = complex of GUCA1B, 2 Ca2+
Evidence (PubMed): 1356371, 9119368, 7983048, 10037746, 7777544
Next: step 3

3. cGMP binds CNG channel to form cGMP:CNG channel
CNG channel [plasma membrane] + cGMP [cytosol] => cGMP:CNG channel [plasma membrane]
Where:
  CNG channel = complex of 3 CNGA1, CNGB1
  cGMP:CNG channel = complex of CNG channel, cGMP
Evidence (PubMed): 1379636, 7682292

4. METAP1/2 demethylates GNAT1
GNAT1(1-350) => GNAT1 (Met removed) (Gnat1) + L-Met
Takes place in: cytosol
Enzyme or catalyst: METAP1/2, aminopeptidase activity (EC 3.4.11.-)
Where:
  L-Met = L-methionine zwitterion
  METAP1/2 = any of METAP1:2Co2+, METAP2:2Co2+
  METAP1:2Co2+ = complex of METAP1, 2 Co2+
  Co2+ = cobalt atom
  METAP2:2Co2+ = complex of 2 Co2+, METAP2
Evidence (PubMed): 7644482, 17636946, 16274222, 17114291

5. NMT1/2 transfer MYS to GNAT1
GNAT1 (Met removed) (Gnat1) [cytosol] + MYS-CoA [cytosol] => N-(C14:0)-GNAT1 (Gnat1) [photoreceptor disc membrane] + CoA-SH [cytosol]
Enzyme or catalyst: NMT1/2 [cytosol], glycylpeptide N-tetradecanoyltransferase activity (EC 2.3.1.97)
Where:
  MYS-CoA = myristoyl-CoA(4-)
  N-(C14:0)-GNAT1 (Gnat1): with N-myristoylglycine at 2
  CoA-SH = coenzyme A(4-)
  NMT1/2 = any of NMT1, NMT2
Evidence (PubMed): 3006923, 9506952, 9353336

6. CALM1:Ca2+ binds CNG channel
Calmodulin:Calcium [cytosol] + CNG channel [plasma membrane] => CALM1:Ca2+:CNG channel [plasma membrane]
Positive regulators: Ca2+ [cytosol]
Where:
  Calmodulin:Calcium = complex of Calm1, 4 Ca2+
  CALM1:Ca2+:CNG channel = complex of CNG channel, Calmodulin:Calcium
Evidence (PubMed): 7526403, 7678445, 7525588

7. PP2A dephosphorylates p-RHO to RHO
p-S334,338,343-RHO (Rho) [photoreceptor disc membrane] + 3 H2O [cytosol] => 3 Pi [cytosol] + RHO [photoreceptor disc membrane]
Enzyme or catalyst: PPEF1:Mg2+ [cytosol], protein serine/threonine phosphatase activity (EC 3.1.3.16)
Positive regulators: Ca2+ [cytosol]
Inhibited by: p-MII:SAG [photoreceptor disc membrane]
Where:
  p-S334,338,343-RHO (Rho): with O-phospho-L-serine at 334, O-phospho-L-serine at 338, O-phospho-L-serine at 343
  PPEF1:Mg2+ = complex of Mg2+, PPEF1
  p-MII:SAG = complex of p-S334,338,343-at-retinyl-RHO (Rho), SAG
  p-S334,338,343-at-retinyl-RHO (Rho): with O-phospho-L-serine at 334, O-phospho-L-serine at 338, O-phospho-L-serine at 343, N6-3,4-didehydroretinylidene-L-lysine at 296
Evidence (PubMed): 8706659, 3164688, 11713293, 9430683, 2550422, 2558719, 2540796
Leads on, in another pathway, to: 11-cis-retinal binds to rhodopsin (in The canonical retinoid cycle in rods (twilight vision))

8. KAMKMT transfers 3xCH3 groups from 3xAdoMet to CALM1
Calm1 + 3 SAM => 3 SAH + Me3K116-CALM1 (Calm1)
Takes place in: cytosol
Enzyme or catalyst: CAMKMT, calmodulin-lysine N-methyltransferase activity (EC 2.1.1.60)
Where:
  SAM = S-adenosyl-L-methionine zwitterion
  SAH = S-adenosyl-L-homocysteine zwitterion
  Me3K116-CALM1 (Calm1): with N6,N6,N6-trimethyl-L-lysine at 116
Evidence (PubMed): 20975703

9. FNTA:FNTB transfers FARN to GNGT1
GNGT1 [photoreceptor disc membrane] + FPP [cytosol] => PPi [cytosol] + S-farn-GNGT1 [photoreceptor disc membrane]
Enzyme or catalyst: FNTA:FNTB [cytosol], protein farnesyltransferase activity (EC 2.5.1.58)
Where:
  FPP = farnesyl diphosphate
  S-farn-GNGT1: with S-farnesyl-L-cysteine
  FNTA:FNTB = complex of FNTA(2-379), FNTB
Evidence (PubMed): 12825937, 8494894, 12036349, 11687658

10. GNAT1-GTP hydrolyses its bound GTP to GDP
GNAT1-GTP:PDE6 [photoreceptor disc membrane] + H2O [cytosol] => PDE6 [photoreceptor disc membrane] + Pi [cytosol] + GNAT1-GDP [photoreceptor disc membrane]
Enzyme or catalyst: GNAT1-GTP:PDE6 [photoreceptor disc membrane], GTPase activity (active unit: GNAT1(2-350)) (EC 3.6.5.-)
Positive regulators: RGS9-1:GNB5:RGS9BP [photoreceptor disc membrane]
Where:
  GNAT1-GTP:PDE6 = complex of GNAT1-GTP, PDE6
  GNAT1-GTP = complex of N-ACYL-GNAT1, GTP
  N-ACYL-GNAT1 = any of N-(C12:0)-GNAT1 (Gnat1), N-(C14:1)-GNAT1 (Gnat1), N-(C14:2)-GNAT1 (Gnat1), N-(C14:0)-GNAT1 (Gnat1)
  N-(C12:0)-GNAT1 (Gnat1): with modified glycine residue at 2
  N-(C14:1)-GNAT1 (Gnat1): with N-(cis-delta 5)-tetradecaenoylglycine at 2
  N-(C14:2)-GNAT1 (Gnat1): with N-(cis,cis-delta 5,delta 8)-tetradecadienoylglycine at 2
  PDE6 = complex of 2 PDE6G, PDE6A(2-860) (Pde6a), PDE6B(1-851) (Pde6b)
  GNAT1-GDP = complex of N-ACYL-GNAT1, GDP
  RGS9-1:GNB5:RGS9BP = complex of GNB5-1, Rgs9, RGS9BP
Evidence (PubMed): 10676965, 12119397, 10564809, 16908407, 19818506, 14702087, 9459445, 10051575

11. GRK1,4,7 phosphorylate MII to p-MII
at-retinyl-RHO (Rho) [photoreceptor disc membrane] + 3 ATP [cytosol] => p-S334,338,343-at-retinyl-RHO (Rho) [photoreceptor disc membrane] + 3 ADP [cytosol]
Enzyme or catalyst: GRK1,4,7 [photoreceptor disc membrane], rhodopsin kinase activity (EC 2.7.11.14)
Inhibited by: p-MII:SAG [photoreceptor disc membrane] | Ca2+ [cytosol] | S-farn-GRK1:RCVRN:Ca2+ [photoreceptor disc membrane]
Where:
  at-retinyl-RHO (Rho): with N6-retinylidene-L-lysine at 296
  GRK1,4,7 = any of GRK4-1, S-farn-GRK1 (Grk1)
  S-farn-GRK1 (Grk1): with S-farnesyl-L-cysteine at 560
  S-farn-GRK1:RCVRN:Ca2+ = complex of S-farn-GRK1 (Grk1), RCVRN, Ca2+
Evidence (PubMed): 3164688, 20430952, 8626439, 8812493, 11754336, 22658984, 15946941, 18803695, 1387789
Follows, from another pathway: Rhodopsin activation (in The canonical retinoid cycle in rods (twilight vision))

12. at-retinyl is hydrolysed from p-MII:SAG to release atRAL
p-MII:SAG [photoreceptor disc membrane] + H2O [cytosol] => atRAL [photoreceptor disc membrane] + p-RHO:SAG [photoreceptor disc membrane]
Where:
  atRAL = all-trans-retinal
  p-RHO:SAG = complex of p-S334,338,343-RHO (Rho), SAG
Evidence (PubMed): 4772407

Members (28): Calm1, Camkmt, Cnga1, Cngb1, Fnta, Fntb, Gnat1, Gnb5, Gngt1, Grk1, Grk4, Guca1a, Guca1b, Gucy2e, Gucy2f, Metap1, Metap2, Nmt1, Nmt2, Pde6a, Pde6b, Pde6g, Ppef1, Rcvrn, Rgs9, Rgs9bp, Rho, Sag